Tetrahydrofolate biosynthesis in Camelus ferus

Class: Cofactor biosynthesis. Proteins placed by automatic annotation (unreviewed entries).

Sub-pathway: 5,6,7,8-tetrahydrofolate from 7,8-dihydrofolate
Step 1 of 1: dihydrofolate reductase (EC 1.5.1.3). Genes: DHFR (S9XWS8)
  (6S)-5,6,7,8-tetrahydrofolate + NADP(+) = 7,8-dihydrofolate + NADPH + H(+) [RHEA:15009]
